Organism: Solanum lycopersicum
Source: MapMan bin assignment (MapMan store resource 539)

Component DDR (3):
LOC101259506, LOC101259776, Solyc03g113500

Component DDW (1):
LOC101258754

MapMan bin: Chromatin organisation > nucleosome remodeling > ISWI chromatin remodeling complexes > ISWI-CDD complex
Identifier: 12.4.2.4
Parent bin: Chromatin organisation > nucleosome remodeling > ISWI chromatin remodeling complexes
Child terms with annotated genes: Chromatin organisation > nucleosome remodeling > ISWI chromatin remodeling complexes > ISWI-CDD complex > component DDR (3); Chromatin organisation > nucleosome remodeling > ISWI chromatin remodeling complexes > ISWI-CDD complex > component DDW (1)
